L-proline degradation into L-glutamate in Tistlia consotensis USBA 355

Class: Amino-acid degradation. Proteins placed by automatic annotation (unreviewed entries).

Sub-pathway: L-glutamate from L-proline
Step 2 of 2: L-glutamate gamma-semialdehyde dehydrogenase (EC 1.2.1.88); proline dehydrogenase (EC 1.5.5.2). Genes: SAMN05428998_13611 (A0A1Y6CNL1)
  L-glutamate 5-semialdehyde + NAD(+) + H2O = L-glutamate + NADH + 2 H(+) [RHEA:30235]
  L-proline + a quinone = (S)-1-pyrroline-5-carboxylate + a quinol + H(+) [RHEA:23784]
